Tp7g01620 targets
Thellungiella parvula, PlantRegMap

Method: promoter motif matches that lie in conserved elements or pass the FunTFBS conservation filter

Targets with a functional binding site (FunTFBS) (6):
Tp2g28530, Tp2g19340, Tp2g00840, Tp6g25740, Tp7g36310, Tp6g17800

Targets with a motif in a conserved element (73):
Tp1g01710 Tp1g05410 Tp1g07880 Tp1g09420 Tp1g16240 Tp1g20220 Tp1g27370 Tp1g27450 Tp1g27460 Tp1g28180 Tp1g29470 Tp1g35390 Tp1g36630 Tp1g40070 Tp2g01170 Tp2g07440 Tp2g12460 Tp2g12470 Tp2g13690 Tp2g20200 Tp2g21130 Tp2g27530 Tp2g28280 Tp2g30760 Tp3g02010
Tp3g03720 Tp3g06970 Tp3g07910 Tp3g08760 Tp3g14090 Tp3g17420 Tp3g23210 Tp3g24030 Tp3g27060 Tp3g30340 Tp4g00490 Tp4g03070 Tp4g10180 Tp4g10730 Tp4g13000 Tp4g13700 Tp4g19610 Tp4g25360 Tp4g29050 Tp5g02490 Tp5g02990 Tp5g05070 Tp5g06040 Tp5g10930 Tp5g11000
Tp5g23970 Tp5g24700 Tp5g25700 Tp5g28840 Tp5g33640 Tp5g34690 Tp5g36030 Tp6g09920 Tp6g15340 Tp6g20750 Tp6g22120 Tp6g25860 Tp6g33680 Tp6g34090 Tp7g02040 Tp7g17520 Tp7g19530 Tp7g20500 Tp7g22430 Tp7g23890 Tp7g25660 Tp7g31600 Tp7g31970
